Nucleotides in Alishewanella agri BL06
Subsystem of EMBL GEMs Alishewanella agri BL06, a genome-scale metabolic model of Alishewanella agri BL06. It holds 3 reactions and 3 genes.
The model file names no subsystems; reactions are grouped by the subsystem or pathway that their identifiers have in BiGG, VMH, KEGG or MetaCyc, so a group may be only a fragment of its pathway.

reaction | equation | compartment | EC | gene rule | PMID
CPK1: Adenylate kinase | CMP + CTP <=> 2 CDP | cytosol | - | WP_008984229.1 | -
CYTK2_1: Adenylate kinase | CTP + DCMP <=> CDP + DCDP | cytosol | - | WP_008984229.1 | -
SADT: Sulfate adenylyltransferase | ATP + H+ + Sulfate => Adenosine 5'-phosphosulfate + Diphosphate | cytosol | 2.7.7.4 | WP_008983876.1 and WP_008983877.1 | -

Genes: WP_008984229.1, WP_008983876.1, WP_008983877.1